# Vesicle trafficking > endocytic trafficking > ESCRT-mediated sorting

Organism: Brassica oleracea
Source: MapMan bin assignment (PLAZA 5.0)

Vesicle trafficking > endocytic trafficking > ESCRT-mediated sorting > ESCRT-I complex (12):
BolC1t00403H BolC1t01502H BolC2t06593H BolC3t16838H BolC3t20009H BolC3t20607H BolC3t20849H BolC4t22777H BolC4t22795H BolC4t25549H BolC5t34209H BolC9t56114H

Vesicle trafficking > endocytic trafficking > ESCRT-mediated sorting > ESCRT-II complex (6):
BolC1t01279H, BolC1t02251H, BolC1t02253H, BolC2t06178H, BolC7t46008H, BolC9t59932H

Vesicle trafficking > endocytic trafficking > ESCRT-mediated sorting > ESCRT-III complex (33):
BolC3t16700H, BolC9t56891H, BolC1t00992H, BolC3t13731H, BolC7t40595H, BolC3t17839H, BolC8t49632H, BolC3t20572H, BolC6t38550H, BolC2t09100H, BolC8t52859H, BolC9t59565H, BolC4t22717H, BolC3t14708H, BolC7t42867H, BolC3t18513H, BolC9t55583H, BolC3t18065H, BolC9t58239H, BolC1t01897H, BolC4t22714H, BolC1t01394H, BolC6t36336H, BolC6t39765H, BolC3t12776H,
BolC5t29006H, BolC2t07215H, BolC9t59944H, BolC7t42995H, BolC9t58666H, BolC9t54398H, BolC5t30571H, BolC7t46152H

Vesicle trafficking > endocytic trafficking > ESCRT-mediated sorting > VPS4-VTA1 ESCRT-disassembly complex (4):
BolC3t15521H, BolC8t48673H, BolC5t29392H, BolC1t02212H

Vesicle trafficking > endocytic trafficking > ESCRT-mediated sorting > ESCRT-regulatory factor (ISTL) (21):
- BolC1t00317H
- BolC1t00657H
- BolC1t00964H
- BolC1t02980H
- BolC1t04863H
- BolC2t09787H
- BolC3t13180H
- BolC3t20338H
- BolC5t29738H
- BolC5t33854H
- BolC6t35809H
- BolC6t35843H
- BolC6t35861H
- BolC6t36310H
- BolC6t36569H
- BolC6t36570H
- BolC7t40628H
- BolC7t42379H
- BolC8t47870H
- BolC8t49231H
- BolC9t55804H

Identifier: 22.4.1
Parent bin: Vesicle trafficking > endocytic trafficking
Child terms with annotated genes: Vesicle trafficking > endocytic trafficking > ESCRT-mediated sorting > ESCRT-I complex (12); Vesicle trafficking > endocytic trafficking > ESCRT-mediated sorting > ESCRT-II complex (6); Vesicle trafficking > endocytic trafficking > ESCRT-mediated sorting > ESCRT-III complex (33); Vesicle trafficking > endocytic trafficking > ESCRT-mediated sorting > VPS4-VTA1 ESCRT-disassembly complex (4); Vesicle trafficking > endocytic trafficking > ESCRT-mediated sorting > ESCRT-regulatory factor (ISTL) (21)
